TRNA-queuosine biosynthesis in Flavobacterium urocaniciphilum

Class: tRNA modification. Proteins placed by automatic annotation (unreviewed entries).

Member: tRNA-guanosine(34) preQ1 transglycosylase (EC 2.4.2.29). Genes: tgt (SAMN05444005_101245, A0A1H8YWV9)
  7-aminomethyl-7-carbaguanine + guanosine(34) in tRNA = 7-aminomethyl-7-carbaguanosine(34) in tRNA + guanine [RHEA:24104]
Member: S-adenosylmethionine:tRNA ribosyltransferase-isomerase (EC 2.4.99.17). Genes: queA (SAMN05444005_10425, A0A1H9C3C8)
  7-aminomethyl-7-carbaguanosine(34) in tRNA + S-adenosyl-L-methionine = epoxyqueuosine(34) in tRNA + adenine + L-methionine + 2 H(+) [RHEA:32155]
Member: epoxyqueuosine reductase (EC 1.17.99.6). Genes: queG (SAMN05444005_10775, A0A1H9DJ10)
  epoxyqueuosine(34) in tRNA + AH2 = queuosine(34) in tRNA + A + H2O [RHEA:32159]
